A KEGG organism pathway
Organism: Archaeoglobus sulfaticallidus (Prokaryotes > Archaea > Methanobacteriota > Archaeoglobus)
The steps and any description are KEGG's general ones. This genome's genes are matched to them by orthology.

Genes:
  Asulf_02059: Glycosyltransferase, probably involved in cell wall biogenesis [K11936; EC 2.4.1.-]

Name of this pathway: Exopolysaccharide biosynthesis - Archaeoglobus sulfaticallidus
KEGG pathway ast00543
Class: Metabolism > Glycan biosynthesis and metabolism
